Organism: Camelina sativa

Inferred computationally, by protein orthology, from the curated rice pathway; names of forms and residue numbers follow that pathway's proteins.

Steps:

Reaction 1: Cellulose synthase (UDP-forming)
Inputs: UDP-Glc [cytosol] + (1,4-beta-D-glucan) [plant-type cell wall]
Outputs: UDP [cytosol] + (1,4-beta-D-glucan) [plant-type cell wall]
Catalysed by: cellulose synthase [plasma membrane], cellulose synthase (UDP-forming) activity (EC 2.4.1.12)
Where:
  UDP-Glc = UDP-alpha-D-glucose(2-)
  cellulose synthase = any of Homologues of CESA1 - cellulose synthase A1 (LOC_OS05G08370.1), LOC104729128, Homologues of CSLD5 - cellulose synthase-like protein D5 (LOC_OS06G22980.1), Homologues of CESA4 - cellulose synthase A4 (LOC_OS01G54620.1), Homologues of CESA9 - cellulose synthase A9 (LOC_OS09G25490.1), Homologues of CSLD4 - cellulose synthase-like protein D4 (LOC_OS12G36890.1), Homologues of CESA8 - cellulose synthase A8 (LOC_OS07G10770.1), Homologues of CESA7 - cellulose synthase A7 (LOC_OS10G32980.1)
  Homologues of CESA1 - cellulose synthase A1 (LOC_OS05G08370.1) = any of LOC104730032, Csa07g056570, Csa11g010880, Csa09g091730, LOC104716939, Csa11g010870, Csa16g047170
  Homologues of CSLD5 - cellulose synthase-like protein D5 (LOC_OS06G22980.1) = any of Csa16g008210, Csa07g008430, Csa05g023440
  Homologues of CESA4 - cellulose synthase A4 (LOC_OS01G54620.1) = any of LOC104723182, LOC104718443, Csa12g043020
  Homologues of CESA9 - cellulose synthase A9 (LOC_OS09G25490.1) = any of LOC104706034, Csa20g025570
  Homologues of CSLD4 - cellulose synthase-like protein D4 (LOC_OS12G36890.1) = any of Csa03g002790, Csa14g002790, LOC104754372
  Homologues of CESA8 - cellulose synthase A8 (LOC_OS07G10770.1) = any of Csa19g014600, Csa20g006420, Csa08g059290, Csa13g007150, LOC104768710, Csa15g014460
  Homologues of CESA7 - cellulose synthase A7 (LOC_OS10G32980.1) = any of LOC104771560, Csa11g070690, LOC104760545

Members (28): Csa03g002790, Csa05g023440, Csa07g008430, Csa07g056570, Csa08g059290, Csa09g091730, Csa11g010870, Csa11g010880, Csa11g070690, Csa12g043020, Csa13g007150, Csa14g002790, Csa15g014460, Csa16g008210, Csa16g047170, Csa19g014600, Csa20g006420, Csa20g025570, LOC104706034, LOC104716939, LOC104718443, LOC104723182, LOC104729128, LOC104730032, LOC104754372, LOC104760545, LOC104768710, LOC104771560

Pathway: Cellulose biosynthesis
Plant Reactome R-CST-1119314; GO: cellulose biosynthetic process (GO:0030244)

Parent pathway: Carbohydrate metabolism